Pathway: Fatty acid biosynthesis - Paenacidovorax monticola
KEGG pathway amon00061
Organism: Paenacidovorax monticola (Prokaryotes > Bacteria > Betaproteobacteria > Paenacidovorax)
Genes are placed on KEGG's reference pathway by orthology. The organism may not use every step.
Class: Metabolism > Lipid metabolism

[Fatty acid biosynthesis, elongation (module M00083, complete in this genome)]
(1) Acetyl-[acyl-carrier protein] + Malonyl-[acyl-carrier protein] => Acetoacetyl-[acp]. Acetyl-[acyl-carrier protein] + Malonyl-[acyl-carrier protein] <=> Acetoacetyl-[acp] + CO2 + Acyl-carrier protein (R04355, EC 2.3.1.179, 2.3.1.41). Catalysed by 3-oxoacyl-[acyl-carrier-protein] synthase I: fabB (H9L24_18165); 3-oxoacyl-[acyl-carrier-protein] synthase II: fabF (H9L24_09650), H9L24_15415.
(2) Acetoacetyl-[acp] <=> (3R)-3-Hydroxybutanoyl-[acyl-carrier protein]. (3R)-3-Hydroxybutanoyl-[acyl-carrier protein] + NADP+ <=> Acetoacetyl-[acp] + NADPH + H+ (R04533, EC 1.1.1.100). Catalysed by 3-oxoacyl-[acyl-carrier protein] reductase: H9L24_07810, H9L24_08320, fabG (H9L24_09660), H9L24_10535, H9L24_11405.
(3) (3R)-3-Hydroxybutanoyl-[acyl-carrier protein] <=> But-2-enoyl-[acyl-carrier protein]. (3R)-3-Hydroxybutanoyl-[acyl-carrier protein] <=> But-2-enoyl-[acyl-carrier protein] + H2O (R04428, EC 4.2.1.59). Catalysed by 3-hydroxyacyl-[acyl-carrier protein] dehydratase / trans-2-decenoyl-[acyl-carrier protein] isomerase: fabA (H9L24_18160); 3-hydroxyacyl-[acyl-carrier-protein] dehydratase: fabZ (H9L24_07470).
(4) But-2-enoyl-[acyl-carrier protein] <=> Butyryl-[acp]. Butyryl-[acp] + NAD+ <=> But-2-enoyl-[acyl-carrier protein] + NADH + H+ (R04429, EC 1.3.1.9). Catalysed by enoyl-[acyl-carrier protein] reductase I: fabI (H9L24_01750), fabI (H9L24_17830). Alternatively: Butyryl-[acp] + NADP+ <=> But-2-enoyl-[acyl-carrier protein] + NADPH + H+ (R04430, EC 1.3.1.10). Catalysed by enoyl-[acyl-carrier protein] reductase I: fabI.
(5) Butyryl-[acp] + Malonyl-[acyl-carrier protein] => 3-Oxohexanoyl-[acp]. Butyryl-[acp] + Malonyl-[acyl-carrier protein] <=> 3-Oxohexanoyl-[acp] + CO2 + Acyl-carrier protein (R04952, EC 2.3.1.179, 2.3.1.41). Catalysed by 3-oxoacyl-[acyl-carrier-protein] synthase I: fabB; 3-oxoacyl-[acyl-carrier-protein] synthase II: fabF, H9L24_15415.
(6) 3-Oxohexanoyl-[acp] <=> (3R)-3-Hydroxyhexanoyl-[acyl-carrier protein]. (3R)-3-Hydroxyhexanoyl-[acyl-carrier protein] + NADP+ <=> 3-Oxohexanoyl-[acp] + NADPH + H+ (R04953, EC 1.1.1.100). Catalysed by 3-oxoacyl-[acyl-carrier protein] reductase: H9L24_07810, H9L24_08320, fabG, H9L24_10535, H9L24_11405.
(7) (3R)-3-Hydroxyhexanoyl-[acyl-carrier protein] <=> trans-Hex-2-enoyl-[acp]. (3R)-3-Hydroxyhexanoyl-[acyl-carrier protein] <=> trans-Hex-2-enoyl-[acp] + H2O (R04954, EC 4.2.1.59). Catalysed by 3-hydroxyacyl-[acyl-carrier protein] dehydratase / trans-2-decenoyl-[acyl-carrier protein] isomerase: fabA; 3-hydroxyacyl-[acyl-carrier-protein] dehydratase: fabZ.
(8) trans-Hex-2-enoyl-[acp] <=> Hexanoyl-[acp]. Hexanoyl-[acp] + NAD+ <=> trans-Hex-2-enoyl-[acp] + NADH + H+ (R04955, EC 1.3.1.9). Catalysed by enoyl-[acyl-carrier protein] reductase I: fabI. Alternatively: Hexanoyl-[acp] + NADP+ <=> trans-Hex-2-enoyl-[acp] + NADPH + H+ (R04956, EC 1.3.1.10). Catalysed by enoyl-[acyl-carrier protein] reductase I: fabI.
(9) Hexanoyl-[acp] + Malonyl-[acyl-carrier protein] => 3-Oxooctanoyl-[acp]. Hexanoyl-[acp] + Malonyl-[acyl-carrier protein] <=> 3-Oxooctanoyl-[acp] + CO2 + Acyl-carrier protein (R04957, EC 2.3.1.179, 2.3.1.41). Catalysed by 3-oxoacyl-[acyl-carrier-protein] synthase I: fabB; 3-oxoacyl-[acyl-carrier-protein] synthase II: fabF, H9L24_15415.
(10) 3-Oxooctanoyl-[acp] <=> (3R)-3-Hydroxyoctanoyl-[acyl-carrier protein]. (3R)-3-Hydroxyoctanoyl-[acyl-carrier protein] + NADP+ <=> 3-Oxooctanoyl-[acp] + NADPH + H+ (R04536, EC 1.1.1.100). Catalysed by 3-oxoacyl-[acyl-carrier protein] reductase: H9L24_07810, H9L24_08320, fabG, H9L24_10535, H9L24_11405.
(11) (3R)-3-Hydroxyoctanoyl-[acyl-carrier protein] <=> trans-Oct-2-enoyl-[acp]. (3R)-3-Hydroxyoctanoyl-[acyl-carrier protein] <=> trans-Oct-2-enoyl-[acp] + H2O (R04537, EC 4.2.1.59). Catalysed by 3-hydroxyacyl-[acyl-carrier protein] dehydratase / trans-2-decenoyl-[acyl-carrier protein] isomerase: fabA; 3-hydroxyacyl-[acyl-carrier-protein] dehydratase: fabZ.
(12) trans-Oct-2-enoyl-[acp] <=> Octanoyl-[acp]. Octanoyl-[acp] + NAD+ <=> trans-Oct-2-enoyl-[acp] + NADH + H+ (R04958, EC 1.3.1.9). Catalysed by enoyl-[acyl-carrier protein] reductase I: fabI. Alternatively: Octanoyl-[acp] + NADP+ <=> trans-Oct-2-enoyl-[acp] + NADPH + H+ (R04959, EC 1.3.1.10). Catalysed by enoyl-[acyl-carrier protein] reductase I: fabI.
(13) Octanoyl-[acp] + Malonyl-[acyl-carrier protein] => 3-Oxodecanoyl-[acp]. Octanoyl-[acp] + Malonyl-[acyl-carrier protein] <=> 3-Oxodecanoyl-[acp] + CO2 + Acyl-carrier protein (R04960, EC 2.3.1.179, 2.3.1.41). Catalysed by 3-oxoacyl-[acyl-carrier-protein] synthase I: fabB; 3-oxoacyl-[acyl-carrier-protein] synthase II: fabF, H9L24_15415.
(14) 3-Oxodecanoyl-[acp] <=> (3R)-3-Hydroxydecanoyl-[acyl-carrier protein]. (3R)-3-Hydroxydecanoyl-[acyl-carrier protein] + NADP+ <=> 3-Oxodecanoyl-[acp] + NADPH (R04534, EC 1.1.1.100). Catalysed by 3-oxoacyl-[acyl-carrier protein] reductase: H9L24_07810, H9L24_08320, fabG, H9L24_10535, H9L24_11405.
(15) (3R)-3-Hydroxydecanoyl-[acyl-carrier protein] <=> trans-Dec-2-enoyl-[acp]. (3R)-3-Hydroxydecanoyl-[acyl-carrier protein] <=> trans-Dec-2-enoyl-[acp] + H2O (R04535, EC 4.2.1.59). Catalysed by 3-hydroxyacyl-[acyl-carrier protein] dehydratase / trans-2-decenoyl-[acyl-carrier protein] isomerase: fabA; 3-hydroxyacyl-[acyl-carrier-protein] dehydratase: fabZ.
(16) trans-Dec-2-enoyl-[acp] <=> Decanoyl-[acp]. Decanoyl-[acp] + NAD+ <=> trans-Dec-2-enoyl-[acp] + NADH + H+ (R04961, EC 1.3.1.9). Catalysed by enoyl-[acyl-carrier protein] reductase I: fabI. Alternatively: Decanoyl-[acp] + NADP+ <=> trans-Dec-2-enoyl-[acp] + NADPH + H+ (R04962, EC 1.3.1.10). Catalysed by enoyl-[acyl-carrier protein] reductase I: fabI.
(17) Decanoyl-[acp] + Malonyl-[acyl-carrier protein] => 3-Oxododecanoyl-[acp]. Decanoyl-[acp] + Malonyl-[acyl-carrier protein] <=> 3-Oxododecanoyl-[acp] + CO2 + Acyl-carrier protein (R04963, EC 2.3.1.179, 2.3.1.41). Catalysed by 3-oxoacyl-[acyl-carrier-protein] synthase I: fabB; 3-oxoacyl-[acyl-carrier-protein] synthase II: fabF, H9L24_15415.
(18) 3-Oxododecanoyl-[acp] <=> (3R)-3-Hydroxydodecanoyl-[acyl-carrier protein]. (3R)-3-Hydroxydodecanoyl-[acyl-carrier protein] + NADP+ <=> 3-Oxododecanoyl-[acp] + NADPH + H+ (R04964, EC 1.1.1.100). Catalysed by 3-oxoacyl-[acyl-carrier protein] reductase: H9L24_07810, H9L24_08320, fabG, H9L24_10535, H9L24_11405.
(19) (3R)-3-Hydroxydodecanoyl-[acyl-carrier protein] <=> trans-Dodec-2-enoyl-[acp]. (3R)-3-Hydroxydodecanoyl-[acyl-carrier protein] <=> trans-Dodec-2-enoyl-[acp] + H2O (R04965, EC 4.2.1.59). Catalysed by 3-hydroxyacyl-[acyl-carrier protein] dehydratase / trans-2-decenoyl-[acyl-carrier protein] isomerase: fabA; 3-hydroxyacyl-[acyl-carrier-protein] dehydratase: fabZ.
(20) trans-Dodec-2-enoyl-[acp] <=> Dodecanoyl-[acyl-carrier protein]. Dodecanoyl-[acyl-carrier protein] + NAD+ <=> trans-Dodec-2-enoyl-[acp] + NADH + H+ (R04724, EC 1.3.1.9). Catalysed by enoyl-[acyl-carrier protein] reductase I: fabI. Alternatively: Dodecanoyl-[acyl-carrier protein] + NADP+ <=> trans-Dodec-2-enoyl-[acp] + NADPH + H+ (R04725, EC 1.3.1.10). Catalysed by enoyl-[acyl-carrier protein] reductase I: fabI.
(21) Dodecanoyl-[acyl-carrier protein] + Malonyl-[acyl-carrier protein] => 3-Oxotetradecanoyl-[acp]. Dodecanoyl-[acyl-carrier protein] + Malonyl-[acyl-carrier protein] <=> 3-Oxotetradecanoyl-[acp] + CO2 + Acyl-carrier protein (R04726, EC 2.3.1.179, 2.3.1.41). Catalysed by 3-oxoacyl-[acyl-carrier-protein] synthase I: fabB; 3-oxoacyl-[acyl-carrier-protein] synthase II: fabF, H9L24_15415.
(22) 3-Oxotetradecanoyl-[acp] <=> (3R)-3-Hydroxytetradecanoyl-[acyl-carrier protein]. (3R)-3-Hydroxytetradecanoyl-[acyl-carrier protein] + NADP+ <=> 3-Oxotetradecanoyl-[acp] + NADPH + H+ (R04566, EC 1.1.1.100). Catalysed by 3-oxoacyl-[acyl-carrier protein] reductase: H9L24_07810, H9L24_08320, fabG, H9L24_10535, H9L24_11405.
(23) (3R)-3-Hydroxytetradecanoyl-[acyl-carrier protein] <=> trans-Tetradec-2-enoyl-[acp]. (3R)-3-Hydroxytetradecanoyl-[acyl-carrier protein] <=> trans-Tetradec-2-enoyl-[acp] + H2O (R04568, EC 4.2.1.59). Catalysed by 3-hydroxyacyl-[acyl-carrier protein] dehydratase / trans-2-decenoyl-[acyl-carrier protein] isomerase: fabA; 3-hydroxyacyl-[acyl-carrier-protein] dehydratase: fabZ.
(24) trans-Tetradec-2-enoyl-[acp] <=> Tetradecanoyl-[acp]. Tetradecanoyl-[acp] + NAD+ <=> trans-Tetradec-2-enoyl-[acp] + NADH + H+ (R04966, EC 1.3.1.9). Catalysed by enoyl-[acyl-carrier protein] reductase I: fabI. Alternatively: Tetradecanoyl-[acp] + NADP+ <=> trans-Tetradec-2-enoyl-[acp] + NADPH + H+ (R04967, EC 1.3.1.10). Catalysed by enoyl-[acyl-carrier protein] reductase I: fabI.
(25) Tetradecanoyl-[acp] + Malonyl-[acyl-carrier protein] => 3-Oxohexadecanoyl-[acp]. Tetradecanoyl-[acp] + Malonyl-[acyl-carrier protein] <=> 3-Oxohexadecanoyl-[acp] + CO2 + Acyl-carrier protein (R04968, EC 2.3.1.179, 2.3.1.41). Catalysed by 3-oxoacyl-[acyl-carrier-protein] synthase I: fabB; 3-oxoacyl-[acyl-carrier-protein] synthase II: fabF, H9L24_15415.
(26) 3-Oxohexadecanoyl-[acp] <=> (3R)-3-Hydroxypalmitoyl-[acyl-carrier protein]. (3R)-3-Hydroxypalmitoyl-[acyl-carrier protein] + NADP+ <=> 3-Oxohexadecanoyl-[acp] + NADPH + H+ (R04543, EC 1.1.1.100). Catalysed by 3-oxoacyl-[acyl-carrier protein] reductase: H9L24_07810, H9L24_08320, fabG, H9L24_10535, H9L24_11405.
(27) (3R)-3-Hydroxypalmitoyl-[acyl-carrier protein] <=> trans-Hexadec-2-enoyl-[acp]. (3R)-3-Hydroxypalmitoyl-[acyl-carrier protein] <=> trans-Hexadec-2-enoyl-[acp] + H2O (R04544, EC 4.2.1.59). Catalysed by 3-hydroxyacyl-[acyl-carrier protein] dehydratase / trans-2-decenoyl-[acyl-carrier protein] isomerase: fabA; 3-hydroxyacyl-[acyl-carrier-protein] dehydratase: fabZ.
(28) trans-Hexadec-2-enoyl-[acp] <=> Hexadecanoyl-[acp]. Hexadecanoyl-[acp] + NAD+ <=> trans-Hexadec-2-enoyl-[acp] + NADH + H+ (R04969, EC 1.3.1.9). Catalysed by enoyl-[acyl-carrier protein] reductase I: fabI. Alternatively: Hexadecanoyl-[acp] + NADP+ <=> trans-Hexadec-2-enoyl-[acp] + NADPH + H+ (R04970, EC 1.3.1.10). Catalysed by enoyl-[acyl-carrier protein] reductase I: fabI.

[Fatty acid biosynthesis, initiation (module M00082, complete in this genome)]
(1) Acetyl-CoA <=> Malonyl-CoA. ATP + Acetyl-CoA + HCO3- <=> ADP + Orthophosphate + Malonyl-CoA (R00742, EC 6.4.1.2). Catalysed by acetyl-CoA carboxylase, biotin carboxylase subunit: accC (H9L24_11870); acetyl-CoA carboxylase carboxyl transferase subunit alpha: H9L24_22105; acetyl-CoA carboxylase carboxyl transferase subunit beta: H9L24_09470; acetyl-CoA carboxylase biotin carboxyl carrier protein: H9L24_11875; acetyl-CoA/propionyl-CoA/long-chain acyl-CoA carboxylase, biotin carboxylase, biotin carboxyl carrier protein: H9L24_20580.
(2) Malonyl-CoA => Malonyl-[acyl-carrier protein]. Malonyl-CoA + Acyl-carrier protein <=> CoA + Malonyl-[acyl-carrier protein] (R01626, EC 2.3.1.39). Catalysed by [acyl-carrier-protein] S-malonyltransferase: fabD (H9L24_09665).
(3) From the substrate of step 1: Acetyl-CoA => Acetyl-[acyl-carrier protein]. Reaction R01624. No gene is listed for this step.
(4) Acetyl-[acyl-carrier protein] + Malonyl-[acyl-carrier protein] => Acetoacetyl-[acp]. Reaction R04355 (fabB, fabF, H9L24_15415), as in step 1 of module M00083.
  Alternative to steps 3-4: Acetyl-CoA + Malonyl-[acyl-carrier protein] => Acetoacetyl-[acp]. Acetyl-CoA + Malonyl-[acyl-carrier protein] <=> Acetoacetyl-[acp] + CoA + CO2 (R10707, EC 2.3.1.180). Catalysed by 3-oxoacyl-[acyl-carrier-protein] synthase III: H9L24_09670.

[Further reactions]
  Hexadecanoic acid => Palmitoyl-CoA. ATP + Hexadecanoic acid + CoA <=> AMP + Palmitoyl-CoA + Diphosphate (R01280, EC 6.2.1.3). Catalysed by long-chain-fatty-acid---CoA ligase: H9L24_04410, H9L24_13400, H9L24_15515, H9L24_17010, H9L24_18100.
  Acyl-[acyl-carrier protein] + Malonyl-[acyl-carrier protein] => 3-Oxoacyl-[acyl-carrier protein]. Acyl-[acyl-carrier protein] + Malonyl-[acyl-carrier protein] <=> 3-Oxoacyl-[acyl-carrier protein] + CO2 + Acyl-carrier protein (R02768, EC 2.3.1.179, 2.3.1.41). Catalysed by 3-oxoacyl-[acyl-carrier-protein] synthase I: fabB; 3-oxoacyl-[acyl-carrier-protein] synthase II: fabF, H9L24_15415.
  3-Oxoacyl-[acyl-carrier protein] <=> (3R)-3-Hydroxyacyl-[acyl-carrier protein]. (3R)-3-Hydroxyacyl-[acyl-carrier protein] + NADP+ <=> 3-Oxoacyl-[acyl-carrier protein] + NADPH + H+ (R02767, EC 1.1.1.100). Catalysed by 3-oxoacyl-[acyl-carrier protein] reductase: H9L24_07810, H9L24_08320, fabG, H9L24_10535, H9L24_11405.
  (3R)-3-Hydroxyacyl-[acyl-carrier protein] <=> trans-2,3-Dehydroacyl-[acyl-carrier protein]. (3R)-3-Hydroxyacyl-[acyl-carrier protein] <=> trans-2,3-Dehydroacyl-[acyl-carrier protein] + H2O (R10208, EC 4.2.1.59). Catalysed by 3-hydroxyacyl-[acyl-carrier protein] dehydratase / trans-2-decenoyl-[acyl-carrier protein] isomerase: fabA; 3-hydroxyacyl-[acyl-carrier-protein] dehydratase: fabZ.
  trans-2,3-Dehydroacyl-[acyl-carrier protein] <=> Acyl-[acyl-carrier protein]. Acyl-[acyl-carrier protein] + NAD+ <=> trans-2,3-Dehydroacyl-[acyl-carrier protein] + NADH + H+ (R01403, EC 1.3.1.9). Catalysed by enoyl-[acyl-carrier protein] reductase I: fabI.
  trans-2,3-Dehydroacyl-[acyl-carrier protein] <=> Acyl-[acyl-carrier protein]. Acyl-[acyl-carrier protein] + NADP+ <=> trans-2,3-Dehydroacyl-[acyl-carrier protein] + NADPH + H+ (R01404, EC 1.3.1.10). Catalysed by enoyl-[acyl-carrier protein] reductase I: fabI.
  Hexadecanoyl-[acp] + Malonyl-[acyl-carrier protein] => 3-Oxostearoyl-[acp]. Hexadecanoyl-[acp] + Malonyl-[acyl-carrier protein] <=> 3-Oxostearoyl-[acp] + Acyl-carrier protein + CO2 (R07762, EC 2.3.1.179, 2.3.1.41). Catalysed by 3-oxoacyl-[acyl-carrier-protein] synthase I: fabB; 3-oxoacyl-[acyl-carrier-protein] synthase II: fabF, H9L24_15415.
  3-Oxostearoyl-[acp] <=> (3R)-3-Hydroxyoctadecanoyl-[acyl-carrier protein]. 3-Oxostearoyl-[acp] + NADPH + H+ <=> (3R)-3-Hydroxyoctadecanoyl-[acyl-carrier protein] + NADP+ (R07763, EC 1.1.1.100). Catalysed by 3-oxoacyl-[acyl-carrier protein] reductase: H9L24_07810, H9L24_08320, fabG, H9L24_10535, H9L24_11405.
  (3R)-3-Hydroxyoctadecanoyl-[acyl-carrier protein] <=> (2E)-Octadecenoyl-[acp]. (3R)-3-Hydroxyoctadecanoyl-[acyl-carrier protein] <=> (2E)-Octadecenoyl-[acp] + H2O (R07764, EC 2.3.1.-, 4.2.1.-). Catalysed by 3-hydroxyacyl-[acyl-carrier-protein] dehydratase: fabZ.
  (2E)-Octadecenoyl-[acp] <=> Octadecanoyl-[acyl-carrier protein]. (2E)-Octadecenoyl-[acp] + NADH + H+ <=> Octadecanoyl-[acyl-carrier protein] + NAD+ (R07765, EC 1.3.1.9). Catalysed by enoyl-[acyl-carrier protein] reductase I: fabI.
  trans-Dec-2-enoyl-[acp] <=> cis-Dec-3-enoyl-[acp] (R07639, EC 5.3.3.14). Catalysed by 3-hydroxyacyl-[acyl-carrier protein] dehydratase / trans-2-decenoyl-[acyl-carrier protein] isomerase: fabA.
  Long-chain fatty acid => Long-chain acyl-CoA. ATP + Long-chain fatty acid + CoA <=> AMP + Diphosphate + Long-chain acyl-CoA (R00390, EC 6.2.1.3). Catalysed by long-chain-fatty-acid---CoA ligase: H9L24_04410, H9L24_13400, H9L24_15515, H9L24_17010, H9L24_18100.

[Other genes on the map]
  acpP (H9L24_09655): acyl carrier protein [K02078]
  H9L24_15410: acyl carrier protein [K02078]

[Modules complete in this genome]
  beta-Oxidation, acyl-CoA synthesis (M00086)
  Fatty acid biosynthesis, initiation (M00082)
  Fatty acid biosynthesis, elongation (M00083)
